L-ascorbate biosynthesis VII (plants, D-galacturonate pathway)

Organism: Manihot esculenta
Source: CassavaCyc enzyme list, placed on PMN pathways by enzyme name (computationally predicted pathway/genome database)

Steps:
1. D-galactopyranuronate <=> aldehydo-D-galacturonate (RXN-14753; spontaneous)
2. aldehydo-D-galacturonate + NADPH + H+ => L-galactonate + NADP+ (EC 1.1.1.365; RXN-11151)
   enzyme: D-galacturonate reductase, encoded by Manes.17G090600, Manes.17G090700
3. L-galactonate + H+ <=> L-galactono-1,4-lactone + H2O (EC 3.1.1; RXN-11152; location: cytosol, periplasm (sensu Gram-negative Bacteria))
   no enzyme is linked to this step in the database
4. 2 oxidized c-type cytochrome + L-galactono-1,4-lactone => L-ascorbate + 2 reduced c-type cytochrome + 3 H+ (EC 1.3.2.3; GALACTONOLACTONE-DEHYDROGENASE-RXN)
   no enzyme is linked to this step in the database

Genes (2): Manes.17G090600, Manes.17G090700

Identifier: PWY-8143
Pathway class: Ascorbate Biosynthesis
Expected taxonomic range: Viridiplantae
References: PMID 18460785, 9620799, 12954627, 14976233, 14466265, 13363799, 10517845, 12524550, 20691085, 21984649

Summary (from the reference record of this pathway):
General Background L-ascorbate (ascorbic acid, vitamin C) is a reducing agent and antioxidant biosynthesized by plants, eukaryotic algae, some bacteria and many, but not all vertebrates.L-ascorbate is an essential vitamin in the diet of humans, non-human primates and certain other vertebrates that cannot biosynthesize it. These species rely on mechanisms for efficient uptake and recycling of this vitamin (see pathway ascorbate recycling (cytosolic)). A deficiency of vitamin C leads to the disorder scurvy. L-ascorbate is used in the pharmaceutical industry for the production of vitamin supplements, cosmetics and therapeutic preparations. It is also used in the food, beverage and animal feed industries. Reviewed in [PMID 16516325, 17222174]. In photosynthesizing plants and eukaryotic algae L-ascorbate has roles in metabolism, electron transport, the cell cycle and responses to pathogens and abiotic stress. When coupled with its redox system, the ascorbate/glutathione cycle, L-ascorbate can effectively regulate cellular hydrogen peroxide levels (see pathway ascorbate glutathione cycle) [PMID 18460785]. Interestingly, Cyanobacteriota do not possess any of the known enzymes for ascorbate biosynthesis, and minimize photo-oxidative stress using alternative mechanisms, such as peroxiredoxins, catalases and glutathione peroxidases, suggesting that the use of ascorbate evolved after the endosymbiotic acquisition of a cyanobacterial ancestor by a non-photosynthetic eukaryote [PMID 23109712, 25768426]. Ascorbate Biosynthesis in Plants Four different pathways for the biosynthesis of L-ascorbate have been described in plants. • The first plant pathway was suggested in 1998 by Wheeler et al [PMID 9620799]. The pathway starts from GDP-α-D-mannose and proceeds via the key intermediates L-galactopyranose and L-galactono-1,4-lactone (see L-ascorbate biosynthesis I (L-galactose pathway)). • A second pathway, known as the L-gulose pathway, also starts with GDP-α-D-mannose. However, that pathway proceeds via the key intermediates L-gulopyranose and L-gulono-1,4-lactone [PMID 12954627] (see L-ascorbate biosynthesis II (plants, L-gulose pathway)). • A third pathway was described from Fragaria x ananassa (strawberry). In that pathway L-ascorbate is formed from L-galactono-1,4-lactone, as in the first pathway. However, the pathway starts from D-galacturonate, and proceeds via L-galactonate [PMID 13363799, 12524550]. Tracer and feeding studies have also shown conversion of 6-O-methyl-β-D-galacturonate to L-ascorbate. (see L-ascorbate biosynthesis VII (plants, D-galacturonate pathway)). • A fourth pathway suggested that myo-inositol can also be channeled towards the production of L-ascorbate via EC 1.13.99.1, based on the effect of overexpressing the AT4G26260 gene. According to that proposal, D-glucuronate is reduced to L-gulonate, which is converted to L-ascorbate via L-gulono-1,4-lactone [PMID 14976233] (see L-ascorbate biosynthesis VI (plants, myo-inositol pathway)). About This Pathway Back in 1953 Isherwood et al described conversion of 6-O-methyl-β-D-galacturonate to L-ascorbate in Arabidopsis thaliana [PMID 13036892, 13126085]. Radiotracer [PMID 14466265] and biochemical evidence [PMID 13363799] suggested the enzymatic reduction of derivatives of D-galacturonate to L-galactonate by plant extracts. A 1999 study that looked at the biosynthesis of L-ascorbate in Arabidopsis thaliana by incubation with a range of potential biosynthetic precursors, analogs, and inhibitors confirmed that administration of 6-O-methyl-β-D-galacturonate to cultured cells substantially increases their L-ascorbate content [PMID 10517845]. Additional evidence for the existence of this pathway came with the demonstration that overexpression of EC 1.1.1.365, from Fragaria x ananassa (strawberry) in Arabidopsis thaliana plants results in increased levels of L-ascorbate [PMID 12524550]. This pathway utilizes sugars provided by the breakdown of cell walls to form L-ascorbate. The degradation of pectin releases 6-O-methyl-β-D-galacturonate, which is converted into D-galacturonate by methyl esterase. This is supported by the observation that the high L-ascorbate content found in tomato introgression lines IL124 compared with the parental M82 seems to be due to a higher expression of a pectinesterase and two polygalacturonases [PMID 20691085]. This pathway seems to be active mainly during fruit ripening in some species. In tomato, L-ascorbate synthesis in immature green fruit is enhanced only by the supply of L-galactose, whereas in red ripened fruits by feeding with either L-galactose and D-galacturonate [PMID 21984649].
